Pyruvate fermentation to lactate in Desulforamulus profundi

Class: Fermentation. Proteins placed by automatic annotation (unreviewed entries).

Sub-pathway: (S)-lactate from pyruvate
Step 1 of 1: L-lactate dehydrogenase (EC 1.1.1.27). Genes: ldh (P378_20770, A0A2C6MB28)
  (S)-lactate + NAD(+) = pyruvate + NADH + H(+) [RHEA:23444]
